TBCA: predicted functional interactions
Reactome functional interaction network. Organism: Homo sapiens.

- TBCA has a predicted functional interaction (classifier score) with CCT8 (0.94), PFDN4 (0.92), PFDN6 (0.92), VBP1 (0.90).